formaldehyde oxidation II (glutathione-dependent)

Organism: Zea mays Ki11
Source: MaizeGDB_E2P2_Ki11 E2P2 pathway table (computationally predicted pathway/genome database)

Identifier: PWY-1801
Synonyms: formaldehyde oxidation II (GSH-dependent)
Pathway class: Formaldehyde Oxidation
Evidence in the reference record: experimental

Summary (from the reference record of this pathway):
This pathway is required for the detoxification of formaldehyde and occurs in both bacteria and eukaryotes. Two enzymes involved in this pathway have been characterized in Arabidopsis thaliana: S-formylglutathione hydrolase [PMID 11888210] and glutathione-dependent formaldehyde dehydrogenase [PMID 8944774, 17087482].

Reactions in order:
1. formaldehyde + glutathione => S-(hydroxymethyl)glutathione (EC 4.4.1.22; RXN-2961; spontaneous)
2. S-(hydroxymethyl)glutathione + NAD(P)+ => S-formylglutathione + NAD(P)H + H+ (EC 1.1.1.284; RXN-2962)
   enzyme: S-(hydroxymethyl)glutathione dehydrogenase, encoded by Zm00030ab260600
3. S-formylglutathione + H2O => H+ + formate + glutathione (EC 3.1.2.12; S-FORMYLGLUTATHIONE-HYDROLASE-RXN)
   enzyme: S-formylglutathione hydrolase, encoded by Zm00030ab010570, Zm00030ab141630, Zm00030ab365850

Genes (4): Zm00030ab260600, Zm00030ab010570, Zm00030ab141630, Zm00030ab365850
